Proline biosynthesis in Mixta gaviniae DSM 22758

Genome GCF_002953195.1 (Gammaproteobacteria); 4 of 4 orthologous groups present.

- ProB, Glutamate 5-kinase (COG0263; EC 2.7.2.11): C2E15_RS05210 (WP_104956424.1, 367 aa)
  L-glutamate + ATP = L-glutamyl 5-phosphate + ADP
- ProA, Gamma-glutamyl phosphate reductase (COG0014; EC 1.2.1.41): C2E15_RS05215 (WP_104956425.1, 417 aa)
  L-glutamate 5-semialdehyde + phosphate + NADP(+) = L-glutamyl 5-phosphate + NADPH + H(+)
- ProC, Pyrroline-5-carboxylate reductase (COG0345; EC 1.5.1.2): C2E15_RS05630 (WP_104956496.1, 270 aa)
  (1) L-proline + NAD(+) = (S)-1-pyrroline-5-carboxylate + NADH + 2 H(+). (2) L-proline + NADP(+) = (S)-1-pyrroline-5-carboxylate + NADPH + 2 H(+)
- OCDMu, Ornithine cyclodeaminase (COG2423; EC 4.3.1.12): C2E15_RS12635 (WP_104957678.1, 316 aa)
  L-ornithine = L-proline + NH4(+)
